Sphingolipid metabolism - Aliivibrio salmonicida
KEGG pathway vsa00600
Organism: Aliivibrio salmonicida (Prokaryotes > Bacteria > other Gammaproteobacteria > Aliivibrio)
Derived from the reference map by orthology, which does not show that the pathway is active here.
Class: Metabolism > Lipid metabolism

Reactions
- Digalactosylceramide => Galactosylceramide. Digalactosylceramide + H2O <=> Galactosylceramide + D-Galactose (R04019, EC 3.2.1.22). Catalysed by alpha-galactosidase: VSAL_II0770.
- Gangliotriaosylceramide-II3 sulfate => Lactosylceramide sulfate. Gangliotriaosylceramide-II3 sulfate + H2O <=> Lactosylceramide sulfate + N-Acetyl-D-galactosamine (R12963, EC 3.2.1.52). Catalysed by hexosaminidase: exoI (VSAL_I2583), VSAL_I2989, chb (VSAL_II0050).
- Globoside => alpha-D-Galactosyl-(1->4)-beta-D-galactosyl-(1->4)-beta-D-glucosyl-(1<->1)-ceramide. alpha-D-Galactosyl-(1->4)-beta-D-galactosyl-(1->4)-beta-D-glucosyl-(1<->1)-ceramide + N-Acetyl-D-galactosamine <=> Globoside + H2O (R04184, EC 3.2.1.52). Catalysed by hexosaminidase: exoI, VSAL_I2989, chb.
- alpha-D-Galactosyl-(1->4)-beta-D-galactosyl-(1->4)-beta-D-glucosyl-(1<->1)-ceramide => Lactosylceramide. alpha-D-Galactosyl-(1->4)-beta-D-galactosyl-(1->4)-beta-D-glucosyl-(1<->1)-ceramide + H2O <=> D-Galactose + Lactosylceramide (R03618, EC 3.2.1.22). Catalysed by alpha-galactosidase: VSAL_II0770.
- N-Acetyl-D-galactosaminyl-(N-acetylneuraminyl)-D-galactosyl-D-glucosylceramide => GM3. N-Acetyl-D-galactosaminyl-(N-acetylneuraminyl)-D-galactosyl-D-glucosylceramide + H2O <=> GM3 + N-Acetyl-D-galactosamine (R04586, EC 3.2.1.52). Catalysed by hexosaminidase: exoI, VSAL_I2989, chb.
- GA2 => Lactosylceramide. GA2 + H2O <=> Lactosylceramide + N-Acetyl-D-galactosamine (R03492, EC 3.2.1.52). Catalysed by hexosaminidase: exoI, VSAL_I2989, chb.
